Organism: Cenchrus purpureus
Source: MapMan bin assignment (PLAZA 5.0)

Genes assigned to this bin (1):
- GWHGAORA044172

MapMan bin: External stimuli response > symbiont > solute transport > phosphate transporter (PT4)
Identifier: 26.10.4.2
Parent bin: External stimuli response > symbiont > solute transport
